Organism: Afipia carboxidovorans OM5, genome GCF_000218565.1 (Alphaproteobacteria); 10 of 18 orthologous groups of one pathway present.

- GlpA, Glycerol-3-phosphate dehydrogenase (COG0578; EC 1.1.5.3): OCA5_RS07000 (WP_041559591.1, 505 aa)
  a quinone + sn-glycerol 3-phosphate = dihydroxyacetone phosphate + a quinol
- GpsA, Glycerol-3-phosphate dehydrogenase (COG0240; EC 1.1.1.94): OCA5_RS00995 (WP_012561506.1, 325 aa)
  (1) sn-glycerol 3-phosphate + NAD(+) = dihydroxyacetone phosphate + NADH + H(+). (2) sn-glycerol 3-phosphate + NADP(+) = dihydroxyacetone phosphate + NADPH + H(+)
- LldD, Isopentenyl-diphosphate delta-isomerase (COG1304; EC 5.3.3.2): OCA5_RS04750 (WP_012564297.1, 383 aa)
  isopentenyl diphosphate = dimethylallyl diphosphate
- Dxr, 1-deoxy-D-xylulose 5-phosphate reductoisomerase (COG0743; EC 1.1.1.267): OCA5_RS10370 (WP_012563109.1, 407 aa)
  2-C-methyl-D-erythritol 4-phosphate + NADP(+) = 1-deoxy-D-xylulose 5-phosphate + NADPH + H(+)
- IspA, Geranylgeranyl pyrophosphate synthase (COG0142; EC 2.5.1.10): OCA5_RS01990 (WP_012561298.1, 312 aa), OCA5_RS05700 (WP_012564092.1, 336 aa)
  isopentenyl diphosphate + (2E)-geranyl diphosphate = (2E,6E)-farnesyl diphosphate + diphosphate
- IspD, 2-C-methyl-D-erythritol 4-phosphate cytidylyltransferase (COG1211; EC 2.7.7.60): OCA5_RS09745 (WP_013913118.1, 401 aa)
  2-C-methyl-D-erythritol 4-phosphate + CTP + H(+) = 4-CDP-2-C-methyl-D-erythritol + diphosphate
- IspE, 4-diphosphocytidyl-2-C-methyl-D-erythritol 2-phosphate synthase (COG1947; EC 2.7.1.148): OCA5_RS05695 (WP_013912935.1, 294 aa)
  4-CDP-2-C-methyl-D-erythritol + ATP = 4-CDP-2-C-methyl-D-erythritol 2-phosphate + ADP + H(+)
- IspF, 2-C-methyl-D-erythritol 2,4-cyclodiphosphate synthase (COG0245; EC 4.6.1.12): OCA5_RS09745 (WP_013913118.1, 401 aa)
  4-CDP-2-C-methyl-D-erythritol 2-phosphate = 2-C-methyl-D-erythritol 2,4-cyclic diphosphate + CMP
- IspG, 4-hydroxy-3-methylbut-2-enyl diphosphate synthase IspG/GcpE (COG0821; EC 1.17.7.1;EC 1.17.7.3): OCA5_RS01975 (WP_012561301.1, 435 aa)
  (2E)-4-hydroxy-3-methylbut-2-enyl diphosphate + 2 oxidized [2Fe-2S]-[ferredoxin] + H2O = 2-C-methyl-D-erythritol 2,4-cyclic diphosphate + 2 reduced [2Fe-2S]-[ferredoxin] + H(+); (2E)-4-hydroxy-3-methylbut-2-enyl diphosphate + oxidized [flavodoxin] + H2O + 2 H(+) = 2-C-methyl-D-erythritol 2,4-cyclic diphosphate + reduced [flavodoxin]
- IspH, 4-Hydroxy-3-methylbut-2-enyl diphosphate reductase IspH (COG0761; EC 1.17.7.4): OCA5_RS03970 (WP_012564461.1, 333 aa), OCA5_RS07065 (WP_012563804.1, 322 aa)
  (1) isopentenyl diphosphate + 2 oxidized [2Fe-2S]-[ferredoxin] + H2O = (2E)-4-hydroxy-3-methylbut-2-enyl diphosphate + 2 reduced [2Fe-2S]-[ferredoxin] + 2 H(+). (2) dimethylallyl diphosphate + 2 oxidized [2Fe-2S]-[ferredoxin] + H2O = (2E)-4-hydroxy-3-methylbut-2-enyl diphosphate + 2 reduced [2Fe-2S]-[ferredoxin] + 2 H(+)
Not found in this genome: DAK1 (COG2376), GldA (COG0371), PksG (COG3425), HMG1 (COG1257), ERG12 (COG1577), ERG8 (COG3890), MVD1 (COG3407), Idi (COG1443)

Pathway or system: Isoprenoid biosynthesis.
